KBase model GCF_000217715.1: Inorganic Ion Transport and Metabolism
Organism: Halopiger xanaduensis SH-6
8 reactions and 25 genes.
The model file names no subsystems; reactions are grouped by the subsystem or pathway that their identifiers have in BiGG, VMH, KEGG or MetaCyc, so a group may be only a fragment of its pathway.

1. nitrite transport in via proton symport, reversible
   H+ [extracellular space] + Nitrite [extracellular space] <=> H+ [cytosol] + Nitrite [cytosol]
   Genes: HALXA_RS04240 and HALXA_RS02300

2. Cadmium-translocating P-type ATPase, EC 3.6.3.3, 3.6.3.46, 3.A.3.-.-
   H2O [cytosol] + ATP [cytosol] + Cd2+ [cytosol] => ADP [cytosol] + Phosphate [cytosol] + H+ [cytosol] + Cd2+ [extracellular space]
   Genes: HALXA_RS06200 and HALXA_RS03530 and HALXA_RS02820 and HALXA_RS18385 and HALXA_RS00375 and HALXA_RS20140 and HALXA_RS12430 and HALXA_RS18355 and HALXA_RS00450

3. phosphate-transporting ATPase, EC 3.6.3.27, 3.A.1.7.-, 7.3.2.1
   H2O [cytosol] + ATP [cytosol] + Phosphate [extracellular space] <=> ADP [cytosol] + 2 Phosphate [cytosol] + H+ [cytosol]
   Genes: HALXA_RS10450 and pstB and pstB and HALXA_RS17750 and pstA and HALXA_RS10580 and pstC and pstA and pstC

4. zinc transport via ABC system, EC 3.A.1.15.-, 7.2.2.s
   H2O [cytosol] + ATP [cytosol] + Zn2+ [extracellular space] => ADP [cytosol] + Phosphate [cytosol] + Zn2+ [cytosol] + H+ [cytosol]
   Genes: HALXA_RS19785 and HALXA_RS06700 and HALXA_RS19775 and HALXA_RS12405 and HALXA_RS12410 and HALXA_RS12415 and HALXA_RS19780

5. K(+)-importing ATPase, EC 3.6.3.10, 3.6.3.12, 7.2.2.d
   H2O [cytosol] + ATP [cytosol] + K+ [extracellular space] => ADP [cytosol] + Phosphate [cytosol] + H+ [cytosol] + K+ [cytosol]
   Genes: HALXA_RS15745

6. ATP phosphohydrolase (ferric-ion-transporting), EC 3.6.3.30, 7.2.2.e
   H2O [cytosol] + ATP [cytosol] + fe3 [extracellular space] => ADP [cytosol] + Phosphate [cytosol] + H+ [cytosol] + fe3 [cytosol]

7. Mercury (Hg+2) ABC transporter
   H2O [cytosol] + ATP [cytosol] + Hg2+ [cytosol] => ADP [cytosol] + Phosphate [cytosol] + H+ [cytosol] + Hg2+ [extracellular space]
   Genes: HALXA_RS06200 and HALXA_RS03530 and HALXA_RS02820 and HALXA_RS18385 and HALXA_RS00375 and HALXA_RS20140 and HALXA_RS12430 and HALXA_RS18355 and HALXA_RS00450

8. Hydrogen sulfide oxidation
   Sulfate + H+ => 2 O2 + H2S  (cytosol)

Genes: HALXA_RS04240, HALXA_RS02300, HALXA_RS06200, HALXA_RS03530, HALXA_RS02820, HALXA_RS18385, HALXA_RS00375, HALXA_RS20140, HALXA_RS12430, HALXA_RS18355, HALXA_RS00450, HALXA_RS10450, pstB, HALXA_RS17750, pstA, HALXA_RS10580, pstC, HALXA_RS19785, HALXA_RS06700, HALXA_RS19775, HALXA_RS12405, HALXA_RS12410, HALXA_RS12415, HALXA_RS19780, HALXA_RS15745